A KEGG organism pathway
Organism: Sporosarcina oncorhynchi (Prokaryotes > Bacteria > Bacilli > Sporosarcina)
Genes are placed on KEGG's reference pathway by orthology. The organism may not use every step.

Reaction sequence 1
1) IMP => Xanthosine 5'-phosphate. IMP + NAD+ + H2O <=> Xanthosine 5'-phosphate + NADH + H+ (R01130, EC 1.1.1.205). Catalysed by IMP dehydrogenase: guaB (QWT69_00060).
2) Xanthosine 5'-phosphate => GMP. ATP + Xanthosine 5'-phosphate + Ammonia <=> AMP + Diphosphate + GMP (R01230, EC 6.3.5.2). Catalysed by GMP synthase (glutamine-hydrolysing): guaA (QWT69_12605). Alternatively: ATP + Xanthosine 5'-phosphate + L-Glutamine + H2O <=> AMP + Diphosphate + GMP + L-Glutamate (R01231, EC 6.3.5.2). Catalysed by GMP synthase (glutamine-hydrolysing): guaA.
3) GMP <=> GDP. ATP + GMP <=> ADP + GDP (R00332, EC 2.7.4.8). Catalysed by guanylate kinase: gmk (QWT69_09405).
4) GDP <=> GTP. ATP + GDP <=> ADP + GTP (R00330, EC 2.7.4.6). Catalysed by nucleoside-diphosphate kinase: ndk (QWT69_08360).

Reaction sequence 2
1) ADP => dADP. dADP + Thioredoxin disulfide + H2O <=> Thioredoxin + ADP (R02017, EC 1.17.4.1). Catalysed by ribonucleoside-diphosphate reductase alpha chain: QWT69_01565, QWT69_07140; ribonucleoside-diphosphate reductase beta chain: QWT69_01575.
2) dADP <=> dATP. ATP + dADP <=> ADP + dATP (R01137, EC 2.7.4.6). Catalysed by nucleoside-diphosphate kinase: ndk.
3) New starting compound: GDP => dGDP. dGDP + Thioredoxin disulfide + H2O <=> GDP + Thioredoxin (R02019, EC 1.17.4.1). Catalysed by ribonucleoside-diphosphate reductase alpha chain: QWT69_01565, QWT69_07140; ribonucleoside-diphosphate reductase beta chain: QWT69_01575.
4) dGDP <=> dGTP. ATP + dGDP <=> ADP + dGTP (R01857, EC 2.7.4.6). Catalysed by nucleoside-diphosphate kinase: ndk.
5) New starting compound: CDP => dCDP. dCDP + Thioredoxin disulfide + H2O <=> Thioredoxin + CDP (R02024, EC 1.17.4.1). Catalysed by ribonucleoside-diphosphate reductase alpha chain: QWT69_01565, QWT69_07140; ribonucleoside-diphosphate reductase beta chain: QWT69_01575.
6) dCDP => dCTP. ATP + dCDP <=> ADP + dCTP (R02326, EC 2.7.4.6). Catalysed by nucleoside-diphosphate kinase: ndk.
7) New starting compound: UDP => dUDP. dUDP + Thioredoxin disulfide + H2O <=> Thioredoxin + UDP (R02018, EC 1.17.4.1). Catalysed by ribonucleoside-diphosphate reductase alpha chain: QWT69_01565, QWT69_07140; ribonucleoside-diphosphate reductase beta chain: QWT69_01575.
8) dUDP => dUTP. ATP + dUDP <=> ADP + dUTP (R02331, EC 2.7.4.6). Catalysed by nucleoside-diphosphate kinase: ndk.

Reaction sequence 3 (genes listed for only part of it)
1) 5-Phospho-alpha-D-ribose 1-diphosphate + L-Glutamine => 5-Phosphoribosylamine. 5-Phosphoribosylamine + Diphosphate + L-Glutamate <=> L-Glutamine + 5-Phospho-alpha-D-ribose 1-diphosphate + H2O (R01072, EC 2.4.2.14). Catalysed by amidophosphoribosyltransferase: purF (QWT69_12540).
2) 5-Phosphoribosylamine => 5'-Phosphoribosylglycinamide. ATP + 5-Phosphoribosylamine + Glycine <=> ADP + Orthophosphate + 5'-Phosphoribosylglycinamide (R04144, EC 6.3.4.13). Catalysed by phosphoribosylamine---glycine ligase: purD (QWT69_12520).
3) 5'-Phosphoribosylglycinamide => 5'-Phosphoribosyl-N-formylglycinamide. 10-Formyltetrahydrofolate + 5'-Phosphoribosylglycinamide <=> Tetrahydrofolate + 5'-Phosphoribosyl-N-formylglycinamide (R04325, EC 2.1.2.2). Catalysed by phosphoribosylglycinamide formyltransferase 1: purN (QWT69_12530).
4) 5'-Phosphoribosyl-N-formylglycinamide => 2-(Formamido)-N1-(5'-phosphoribosyl)acetamidine. ATP + 5'-Phosphoribosyl-N-formylglycinamide + L-Glutamine + H2O <=> ADP + Orthophosphate + 2-(Formamido)-N1-(5'-phosphoribosyl)acetamidine + L-Glutamate (R04463, EC 6.3.5.3). Catalysed by phosphoribosylformylglycinamidine synthase subunit PurS: purS (QWT69_12555); phosphoribosylformylglycinamidine synthase subunit PurQ / glutaminase: purQ (QWT69_12550); phosphoribosylformylglycinamidine synthase subunit PurL: purL (QWT69_12545).
5) 2-(Formamido)-N1-(5'-phosphoribosyl)acetamidine => Aminoimidazole ribotide. ATP + 2-(Formamido)-N1-(5'-phosphoribosyl)acetamidine <=> ADP + Orthophosphate + Aminoimidazole ribotide (R04208, EC 6.3.3.1). Catalysed by phosphoribosylformylglycinamidine cyclo-ligase: purM (QWT69_12535).
6) Aminoimidazole ribotide => 5-Carboxyamino-1-(5-phospho-D-ribosyl)imidazole. ATP + Aminoimidazole ribotide + HCO3- <=> ADP + Orthophosphate + 5-Carboxyamino-1-(5-phospho-D-ribosyl)imidazole (R07404, EC 6.3.4.18). Catalysed by 5-(carboxyamino)imidazole ribonucleotide synthase: purK (QWT69_12560).
7) 5-Carboxyamino-1-(5-phospho-D-ribosyl)imidazole <=> 1-(5-Phospho-D-ribosyl)-5-amino-4-imidazolecarboxylate (R07405, EC 5.4.99.18). Catalysed by 5-(carboxyamino)imidazole ribonucleotide mutase: purE (QWT69_12565).
8) 1-(5-Phospho-D-ribosyl)-5-amino-4-imidazolecarboxylate <=> 1-(5'-Phosphoribosyl)-5-amino-4-(N-succinocarboxamide)-imidazole. ATP + 1-(5-Phospho-D-ribosyl)-5-amino-4-imidazolecarboxylate + L-Aspartate <=> ADP + Orthophosphate + 1-(5'-Phosphoribosyl)-5-amino-4-(N-succinocarboxamide)-imidazole (R04591, EC 6.3.2.6). Catalysed by phosphoribosylaminoimidazole-succinocarboxamide synthase: QWT69_15175.
9) 1-(5'-Phosphoribosyl)-5-amino-4-(N-succinocarboxamide)-imidazole <=> 1-(5'-Phosphoribosyl)-5-amino-4-imidazolecarboxamide. Reaction R04559. No gene is listed for this step.
10) 1-(5'-Phosphoribosyl)-5-amino-4-imidazolecarboxamide => 1-(5'-Phosphoribosyl)-5-formamido-4-imidazolecarboxamide. 10-Formyltetrahydrofolate + 1-(5'-Phosphoribosyl)-5-amino-4-imidazolecarboxamide <=> Tetrahydrofolate + 1-(5'-Phosphoribosyl)-5-formamido-4-imidazolecarboxamide (R04560, EC 2.1.2.3). Catalysed by phosphoribosylaminoimidazolecarboxamide formyltransferase / IMP cyclohydrolase: purH (QWT69_12525).
11) 1-(5'-Phosphoribosyl)-5-formamido-4-imidazolecarboxamide <=> IMP. IMP + H2O <=> 1-(5'-Phosphoribosyl)-5-formamido-4-imidazolecarboxamide (R01127, EC 3.5.4.10). Catalysed by phosphoribosylaminoimidazolecarboxamide formyltransferase / IMP cyclohydrolase: purH.

Reaction sequence 4 (genes listed for only part of it)
1) IMP => N6-(1,2-Dicarboxyethyl)-AMP. Reaction R01135. No gene is listed for this step.
2) N6-(1,2-Dicarboxyethyl)-AMP => AMP. Reaction R01083. No gene is listed for this step.
3) AMP <=> ADP. ATP + AMP <=> 2 ADP (R00127, EC 2.7.4.3). Catalysed by adenylate kinase: QWT69_15685.
4) ADP <=> ATP. ATP + NDP <=> ADP + Nucleoside triphosphate (R00331, EC 2.7.4.6). Catalysed by nucleoside-diphosphate kinase: ndk.

Reaction sequence 5 (genes listed for only part of it)
1) GMP => Guanosine. Reaction R01227. No gene is listed for this step.
2) Guanosine <=> Guanine. Guanosine + Orthophosphate <=> Guanine + alpha-D-Ribose 1-phosphate (R02147, EC 2.4.2.1). Catalysed by purine-nucleoside phosphorylase: deoD (QWT69_07745); purine-nucleoside/S-methyl-5'-thioadenosine phosphorylase / adenosine deaminase: pgeF (QWT69_16130).
3) Guanine => Xanthine. Guanine + H2O <=> Xanthine + Ammonia (R01676, EC 3.5.4.3). Catalysed by guanine deaminase: QWT69_15025.
4) Xanthine => Urate. Reaction R02103 or R02107. No gene is listed for this step.

Further reactions
- Adenosine => Inosine. Adenosine + H2O <=> Inosine + Ammonia (R01560, EC 3.5.4.4). Catalysed by purine-nucleoside/S-methyl-5'-thioadenosine phosphorylase / adenosine deaminase: pgeF.
- Inosine <=> Hypoxanthine. Inosine + Orthophosphate <=> Hypoxanthine + alpha-D-Ribose 1-phosphate (R01863, EC 2.4.2.1). Catalysed by purine-nucleoside phosphorylase: deoD; purine-nucleoside/S-methyl-5'-thioadenosine phosphorylase / adenosine deaminase: pgeF.
- D-Ribose 5-phosphate => 5-Phospho-alpha-D-ribose 1-diphosphate. ATP + D-Ribose 5-phosphate <=> AMP + 5-Phospho-alpha-D-ribose 1-diphosphate (R01049, EC 2.7.6.1). Catalysed by ribose-phosphate pyrophosphokinase: QWT69_00345.
- 1-(5'-Phosphoribosyl)-5-amino-4-imidazolecarboxamide <=> 5-Amino-4-imidazolecarboxyamide. 1-(5'-Phosphoribosyl)-5-amino-4-imidazolecarboxamide + Diphosphate <=> 5-Amino-4-imidazolecarboxyamide + 5-Phospho-alpha-D-ribose 1-diphosphate (R04378, EC 2.4.2.7). Catalysed by adenine phosphoribosyltransferase: QWT69_06540.
- Adenine => Hypoxanthine. Adenine + H2O <=> Hypoxanthine + Ammonia (R01244, EC 3.5.4.2). Catalysed by adenine deaminase: QWT69_12500.
- Hypoxanthine => IMP. IMP + Diphosphate <=> Hypoxanthine + 5-Phospho-alpha-D-ribose 1-diphosphate (R01132, EC 2.4.2.8). Catalysed by hypoxanthine phosphoribosyltransferase: hpt (QWT69_00475).
- Adenine <=> Deoxyadenosine. Deoxyadenosine + Orthophosphate <=> Adenine + 2-Deoxy-D-ribose 1-phosphate (R02557, EC 2.4.2.1). Catalysed by purine-nucleoside phosphorylase: deoD.
- Deoxyadenosine => dAMP. ATP + Deoxyadenosine <=> ADP + dAMP (R02089, EC 2.7.1.76). Catalysed by deoxyadenosine/deoxycytidine kinase: QWT69_00145.
- dAMP <=> dADP. ATP + dAMP <=> ADP + dADP (R01547, EC 2.7.4.3). Catalysed by adenylate kinase: QWT69_15685.
- Deoxyinosine <=> Hypoxanthine. Deoxyinosine + Orthophosphate <=> Hypoxanthine + 2-Deoxy-D-ribose 1-phosphate (R02748, EC 2.4.2.1). Catalysed by purine-nucleoside phosphorylase: deoD.
- AMP <=> Adenine. AMP + Diphosphate <=> Adenine + 5-Phospho-alpha-D-ribose 1-diphosphate (R00190, EC 2.4.2.7). Catalysed by adenine phosphoribosyltransferase: QWT69_06540.
- Adenosine <=> Adenine. Adenosine + Orthophosphate <=> Adenine + alpha-D-Ribose 1-phosphate (R01561, EC 2.4.2.1). Catalysed by purine-nucleoside phosphorylase: deoD; purine-nucleoside/S-methyl-5'-thioadenosine phosphorylase / adenosine deaminase: pgeF.
- Xanthine => Xanthosine 5'-phosphate. Xanthosine 5'-phosphate + Diphosphate <=> Xanthine + 5-Phospho-alpha-D-ribose 1-diphosphate (R02142, EC 2.4.2.22, 2.4.2.8). Catalysed by hypoxanthine phosphoribosyltransferase: hpt; xanthine phosphoribosyltransferase: QWT69_11365.
- Xanthosine <=> Xanthine. Xanthosine + Orthophosphate <=> Xanthine + alpha-D-Ribose 1-phosphate (R02297, EC 2.4.2.1). Catalysed by purine-nucleoside phosphorylase: deoD.
- Urea => HCO3- + Ammonia. Urea + 2 H2O <=> HCO3- + 2 Ammonia (R13420, EC 3.5.1.5). Catalysed by urease subunit alpha: ureC (QWT69_16570); urease subunit beta: ureB (QWT69_16575); urease subunit gamma: ureA (QWT69_16580).
- P1,P4-Bis(5'-adenosyl)tetraphosphate => ADP. P1,P4-Bis(5'-adenosyl)tetraphosphate + H2O <=> 2 ADP (R00125, EC 3.6.1.41). Catalysed by bis(5'-nucleosyl)-tetraphosphatase (symmetrical): yqeK (QWT69_06715).
- GMP => IMP. IMP + Ammonia + NADP+ <=> GMP + NADPH + H+ (R01134, EC 1.7.1.7). Catalysed by GMP reductase: guaC (QWT69_16865).
- Guanine => GMP. GMP + Diphosphate <=> Guanine + 5-Phospho-alpha-D-ribose 1-diphosphate (R01229, EC 2.4.2.22, 2.4.2.8). Catalysed by hypoxanthine phosphoribosyltransferase: hpt; xanthine phosphoribosyltransferase: QWT69_11365.
- dGTP => dGMP. dGTP + H2O <=> dGMP + Diphosphate (R01855, EC 3.6.1.-). Catalysed by XTP/dITP diphosphohydrolase: QWT69_06075.
- Deoxyguanosine <=> dGMP. ATP + Deoxyguanosine <=> ADP + dGMP (R01967, EC 2.7.1.113). Catalysed by deoxyguanosine kinase: QWT69_00140.
- dGMP <=> dGDP. ATP + dGMP <=> ADP + dGDP (R02090, EC 2.7.4.8). Catalysed by guanylate kinase: gmk.
- dZMP => dZDP. dZMP + ATP <=> dZDP + ADP (R12852, EC 2.7.4.8). Catalysed by guanylate kinase: gmk.
- dZDP => dZTP. dZDP + ATP <=> dZTP + ADP (R12853, EC 2.7.4.6). Catalysed by nucleoside-diphosphate kinase: ndk.
- Deoxyguanosine <=> Guanine. Deoxyguanosine + Orthophosphate <=> Guanine + 2-Deoxy-D-ribose 1-phosphate (R01969, EC 2.4.2.1). Catalysed by purine-nucleoside phosphorylase: deoD.
- GTP => Guanosine 3'-diphosphate 5'-triphosphate. ATP + GTP <=> AMP + Guanosine 3'-diphosphate 5'-triphosphate (R00429, EC 2.7.6.5). Catalysed by GTP diphosphokinase / guanosine-3',5'-bis(diphosphate) 3'-diphosphatase: QWT69_06545; GTP pyrophosphokinase: QWT69_04725.
- Guanosine 3',5'-bis(diphosphate) <=> GDP. Guanosine 3',5'-bis(diphosphate) + H2O <=> GDP + Diphosphate (R00336, EC 3.1.7.2). Catalysed by GTP diphosphokinase / guanosine-3',5'-bis(diphosphate) 3'-diphosphatase: QWT69_06545.
- ITP => IDP. ITP + H2O <=> IDP + Orthophosphate (R00719, EC 3.6.1.73). Catalysed by inosine/xanthosine triphosphatase: QWT69_05425.
- IDP <=> ITP. ATP + IDP <=> ADP + ITP (R00722, EC 2.7.4.6). Catalysed by nucleoside-diphosphate kinase: ndk.
- ITP => IMP. ITP + H2O <=> IMP + Diphosphate (R00720, EC 3.6.1.66). Catalysed by XTP/dITP diphosphohydrolase: QWT69_06075.
- ADP-ribose => D-Ribose 5-phosphate. ADP-ribose + H2O <=> AMP + D-Ribose 5-phosphate (R01054, EC 3.6.1.13, 3.6.1.-). Catalysed by ADP-ribose diphosphatase: QWT69_08610, QWT69_14055.
- alpha-D-Ribose 1-phosphate <=> D-Ribose 5-phosphate (R01057, EC 5.4.2.2, 5.4.2.7). Catalysed by phosphoglucomutase: QWT69_11100; phosphopentomutase: deoB (QWT69_08590).
- XTP => Xanthosine 5'-phosphate. XTP + H2O <=> Xanthosine 5'-phosphate + Diphosphate (R02720, EC 3.6.1.66). Catalysed by XTP/dITP diphosphohydrolase: QWT69_06075.
- dIDP <=> dITP. ATP + dIDP <=> ADP + dITP (R03530, EC 2.7.4.6). Catalysed by nucleoside-diphosphate kinase: ndk.
- dITP => 2'-Deoxyinosine 5'-phosphate. dITP + H2O <=> 2'-Deoxyinosine 5'-phosphate + Diphosphate (R03531, EC 3.6.1.66). Catalysed by XTP/dITP diphosphohydrolase: QWT69_06075.
- 2',3'-Cyclic AMP => 3'-AMP. 2',3'-Cyclic AMP + H2O <=> 3'-AMP (R03537, EC 3.1.4.16). Catalysed by 2',3'-cyclic-nucleotide 2'-phosphodiesterase / 3'-nucleotidase: QWT69_03990; 2',3'-cyclic-nucleotide 2'-phosphodiesterase: QWT69_08790.
- 3'-AMP => Adenosine. 3'-AMP + H2O <=> Adenosine + Orthophosphate (R01562, EC 3.1.3.6). Catalysed by 2',3'-cyclic-nucleotide 2'-phosphodiesterase / 3'-nucleotidase: QWT69_03990.
- 2',3'-Cyclic GMP => Guanosine 3'-phosphate. 2',3'-Cyclic GMP + H2O <=> Guanosine 3'-phosphate (R05135, EC 3.1.4.16). Catalysed by 2',3'-cyclic-nucleotide 2'-phosphodiesterase / 3'-nucleotidase: QWT69_03990; 2',3'-cyclic-nucleotide 2'-phosphodiesterase: QWT69_08790.
- Guanosine 3'-phosphate => Guanosine. Guanosine 3'-phosphate + H2O <=> Guanosine + Orthophosphate (R02148, EC 3.1.3.6). Catalysed by 2',3'-cyclic-nucleotide 2'-phosphodiesterase / 3'-nucleotidase: QWT69_03990.
- Sulfate => Adenylyl sulfate. ATP + Sulfate <=> Diphosphate + Adenylyl sulfate (R00529, EC 2.7.7.4). Catalysed by sulfate adenylyltransferase: QWT69_12725, QWT69_12735.

The pathway described above: Purine metabolism - Sporosarcina oncorhynchi
KEGG pathway sow00230
Class: Metabolism > Nucleotide metabolism

Modules complete in this genome
- Guanine ribonucleotide biosynthesis, IMP => GDP,GTP (M00050)
- Deoxyribonucleotide biosynthesis, ADP/GDP/CDP/UDP => dATP/dGTP/dCTP/dUTP (M00053)
- PRPP biosynthesis, ribose-5P => PRPP (M00005)
